Lipoic acid metabolism in Zea mays
Subsystem of Path2Models BMID000000140835, a genome-scale metabolic model of Zea mays. It holds 4 reactions and 4 genes.
The model assigns no subsystems; reactions are grouped by the KEGG pathway of their KEGG reaction, so a group may be only a fragment of its pathway. Arrows are two-way because the pipeline did not curate directions.

- 2 5'-deoxyadenosine + 2 L-methionine zwitterion + a [lipoyl-carrier protein] N6-lipoyl-L-lysine <-> 2 S-adenosyl-L-methionine + Protein N6-(octanoyl)lysine + 2 a sulfur acceptor in the intracellular. protein N6-(octanoyl)lysine:sulfur sulfurtransferase (EC 2.8.1.8), encoded by LOC100279807 or LOC100283909 or LOC100384288. KEGG R07767.
- apoprotein + octanoyl-[acyl-carrier protein] <-> Protein N6-(octanoyl)lysine + holo-[acyl-carrier protein] in the intracellular. octanoyl-[acp]:protein N6-octanoyltransferase (EC 2.3.1.181), encoded by LOC100272694. KEGG R07766.
- holo-[acyl-carrier protein] + a [lipoyl-carrier protein] N6-lipoyl-L-lysine <-> Lipoyl-[acp] + apoprotein in the intracellular. lipoyl-[acp]:protein N6-lipoyltransferase (EC 2.3.1.181), encoded by LOC100272694. KEGG R07769.
- 2 5'-deoxyadenosine + 2 L-methionine zwitterion + Lipoyl-[acp] <-> 2 S-adenosyl-L-methionine + 2 a sulfur acceptor + octanoyl-[acyl-carrier protein] in the intracellular. octanoyl-[acp]:sulfur sulfurtransferase (EC 2.8.1.8), encoded by LOC100279807 or LOC100283909 or LOC100384288. KEGG R07768.

Genes: LOC100279807, LOC100283909, LOC100384288, LOC100272694